Organism: Haplochromis burtoni. Proteins placed by automatic annotation (unreviewed entries).

Member: deoxyhypusine monooxygenase (EC 1.14.99.29). Genes: DOHH (A0A3Q2VDR1)
  [eIF5A protein]-deoxyhypusine + AH2 + O2 = [eIF5A protein]-hypusine + A + H2O [RHEA:14101]

Pathway: eIF5A hypusination (protein modification) in Haplochromis burtoni.
